Organism: Durio zibethinus
Source: MapMan bin assignment (PLAZA 5.0)

Genes assigned to this bin (7):
Duzib192G0703, Duzib160G0899, Duzib128G1832, Duzib177G0230, Duzib235G1393, Duzib192G0682, Duzib150G0098

MapMan bin: Coenzyme metabolism > prenylquinone biosynthesis > 4-hydroxybenzoate biosynthesis > p-coumarate:CoA ligase (4CL)
Identifier: 7.8.1.1
Parent bin: Coenzyme metabolism > prenylquinone biosynthesis > 4-hydroxybenzoate biosynthesis
